Pathway: Lipoic acid metabolism - Methanochimaera problematica
KEGG pathway mefw00785
Organism: Methanochimaera problematica (Prokaryotes > Archaea > Methanobacteriota > Methanochimaera)
Derived from the reference map by orthology, which does not show that the pathway is active here.
Only part of this genome's gene assignments is listed here.
Class: Metabolism > Metabolism of cofactors and vitamins

Reactions:
- Enzyme N6-(dihydrolipoyl)lysine <=> Enzyme N6-(lipoyl)lysine. Enzyme N6-(dihydrolipoyl)lysine + NAD+ <=> Enzyme N6-(lipoyl)lysine + NADH + H+ (R07618, EC 1.8.1.4). Catalysed by dihydrolipoyl dehydrogenase: F1737_00415.
- Dihydrolipoylprotein <=> Lipoylprotein. Dihydrolipoylprotein + NAD+ <=> Lipoylprotein + NADH + H+ (R03815, EC 1.8.1.4). Catalysed by dihydrolipoyl dehydrogenase: F1737_00415.

Modules complete in this genome:
- Pyruvate oxidation, pyruvate => acetyl-CoA (M00307)
